# ALCAM
Organism: Canis lupus familiaris
Protein name: CD166 antigen (Fragment)

Receptors in cell-cell communication lists:
1. ALCAM (CD166 antigen (Fragment)): listed by ConnectomeDB2025; inferred from the human pair; PMID 15048703, 23052204
2. CD6: listed by ConnectomeDB2025; inferred from the human pair; PMID 16352806
3. CHL1: listed by ConnectomeDB2025; inferred from the human pair; PMID 31300520
4. L1CAM: listed by ConnectomeDB2025; inferred from the human pair; PMID 31300520
5. NRP1: listed by ConnectomeDB2025; inferred from the human pair; PMID 31300520